Fatty acid biosynthesis in Micromonospora mirobrigensis

Class: Lipid metabolism. Proteins placed by automatic annotation (unreviewed entries).

Member: beta-ketoacyl-[acyl-carrier-protein] synthase III (EC 2.3.1.180). Genes: fabH (GA0070564_101868, A0A1C4V151), fabH (GA0070564_10775, A0A1C4ZZA8), fabH (GA0070564_11045, A0A1C5AGM5)
  malonyl-[ACP] + acetyl-CoA + H(+) = 3-oxobutanoyl-[ACP] + CO2 + CoA [RHEA:12080]
Member: beta-ketoacyl-[acyl-carrier-protein] synthase I (EC 2.3.1.41); beta-ketoacyl-[acyl-carrier-protein] synthase II (EC 2.3.1.179). Genes: GA0070564_11047 (A0A1C5AGN4)
  a fatty acyl-[ACP] + malonyl-[ACP] + H(+) = a 3-oxoacyl-[ACP] + holo-[ACP] + CO2 [RHEA:22836]
  (9Z)-hexadecenoyl-[ACP] + malonyl-[ACP] + H(+) = 3-oxo-(11Z)-octadecenoyl-[ACP] + holo-[ACP] + CO2 [RHEA:55040]
Other members. Genes: GA0070564_102329 (A0A1C4WK97), acpP (GA0070564_11046, A0A1C5AGH8)
